Propanoate metabolism - Paracoccus tegillarcae
KEGG pathway paro00640
Organism: Paracoccus tegillarcae (Prokaryotes > Bacteria > Alphaproteobacteria > Paracoccus)
Genes are placed on KEGG's reference pathway by orthology. The organism may not use every step.
Class: Metabolism > Carbohydrate metabolism

## Propanoyl-CoA metabolism, propanoyl-CoA => succinyl-CoA (module M00741, complete in this genome)
(1) Propanoyl-CoA => (S)-Methylmalonyl-CoA. ATP + Propanoyl-CoA + HCO3- <=> ADP + Orthophosphate + (S)-Methylmalonyl-CoA (R01859, EC 6.4.1.3). Catalysed by propionyl-CoA carboxylase alpha subunit: CUV01_01330; propionyl-CoA carboxylase beta subunit: CUV01_01310.
(2) (S)-Methylmalonyl-CoA <=> (R)-Methylmalonyl-CoA. (R)-Methylmalonyl-CoA <=> (S)-Methylmalonyl-CoA (R02765, EC 5.1.99.1). Catalysed by methylmalonyl-CoA/ethylmalonyl-CoA epimerase: mce (CUV01_14635).
(3) (R)-Methylmalonyl-CoA <=> Succinyl-CoA (R00833, EC 5.4.99.2). Catalysed by methylmalonyl-CoA mutase: CUV01_01350.

## Further reactions
* Propenoyl-CoA <=> 3-Hydroxypropionyl-CoA. 3-Hydroxypropionyl-CoA <=> Propenoyl-CoA + H2O (R03045, EC 4.2.1.17). Catalysed by 3-hydroxyacyl-CoA dehydrogenase / enoyl-CoA hydratase / 3-hydroxybutyryl-CoA epimerase: CUV01_12270.
* 3-Oxopropanoate => Acetyl-CoA. 3-Oxopropanoate + CoA + NAD+ <=> Acetyl-CoA + CO2 + NADH + H+ (R00705, EC 1.2.1.18, 1.2.1.27). Catalysed by malonate-semialdehyde dehydrogenase (acetylating) / methylmalonate-semialdehyde dehydrogenase: mmsA (CUV01_11805).
* 3-Oxopropanoate => Acetyl-CoA. 3-Oxopropanoate + CoA + NADP+ <=> Acetyl-CoA + CO2 + NADPH + H+ (R00706, EC 1.2.1.18). Catalysed by malonate-semialdehyde dehydrogenase (acetylating) / methylmalonate-semialdehyde dehydrogenase: mmsA.
* (Z)-But-2-ene-1,2,3-tricarboxylate <=> (2S,3R)-3-Hydroxybutane-1,2,3-tricarboxylate. (2S,3R)-3-Hydroxybutane-1,2,3-tricarboxylate <=> (Z)-But-2-ene-1,2,3-tricarboxylate + H2O (R04425, EC 4.2.1.99). Catalysed by aconitate hydratase A / 2-methylisocitrate dehydratase: acnA (CUV01_11485).
* Propanoyl-CoA <=> Propionyladenylate. Propionyladenylate + CoA <=> AMP + Propanoyl-CoA (R00926, EC 6.2.1.1, 6.2.1.17). Catalysed by acetyl-CoA synthetase: CUV01_01645, acs (CUV01_12725); propionyl-CoA synthetase: prpE (CUV01_17060).
* Propionyladenylate <=> Propanoate. ATP + Propanoate <=> Diphosphate + Propionyladenylate (R01354, EC 6.2.1.1, 6.2.1.17). Catalysed by acetyl-CoA synthetase: CUV01_01645, acs; propionyl-CoA synthetase: prpE.
* Propanoyl phosphate <=> Propanoyl-CoA. Propanoyl-CoA + Orthophosphate <=> Propanoyl phosphate + CoA (R00921, EC 2.3.1.8). Catalysed by phosphate acetyltransferase: pta (CUV01_00560).
* Enzyme N6-(dihydrolipoyl)lysine => Enzyme N6-(lipoyl)lysine. Enzyme N6-(dihydrolipoyl)lysine + NAD+ <=> Enzyme N6-(lipoyl)lysine + NADH + H+ (R07618, EC 1.8.1.4). Catalysed by dihydrolipoyl dehydrogenase: lpdA (CUV01_00570), lpdA (CUV01_17790), lpdA (CUV01_18525).
* Propanoate <=> Propanoyl-CoA. Acetyl-CoA + Propanoate <=> Acetate + Propanoyl-CoA (R00928, EC 2.8.3.1). Catalysed by propionate CoA-transferase: CUV01_07770.
* 3-Oxopropanoate <=> beta-Alanine. L-Alanine + 3-Oxopropanoate <=> Pyruvate + beta-Alanine (R00907, EC 2.6.1.18). Catalysed by beta-alanine--pyruvate transaminase: CUV01_16710.
* beta-Alanine <=> 3-Oxopropanoate. beta-Alanine + 2-Oxoglutarate <=> 3-Oxopropanoate + L-Glutamate (R00908, EC 2.6.1.19). Catalysed by 4-aminobutyrate aminotransferase: gabT (CUV01_10750), gabT (CUV01_13020).
* Acetyl-CoA => Malonyl-CoA. ATP + Acetyl-CoA + HCO3- <=> ADP + Orthophosphate + Malonyl-CoA (R00742, EC 6.4.1.2). Catalysed by acetyl-CoA carboxylase, biotin carboxylase subunit: accC (CUV01_15610); acetyl-CoA carboxylase carboxyl transferase subunit alpha: CUV01_05395; acetyl-CoA carboxylase carboxyl transferase subunit beta: CUV01_05495; acetyl-CoA carboxylase biotin carboxyl carrier protein: accB (CUV01_15615).
* (S)-Methylmalonate semialdehyde => Propanoyl-CoA. (S)-Methylmalonate semialdehyde + CoA + NAD+ <=> Propanoyl-CoA + CO2 + NADH + H+ (R00935, EC 1.2.1.27). Catalysed by malonate-semialdehyde dehydrogenase (acetylating) / methylmalonate-semialdehyde dehydrogenase: mmsA.
* Succinate <=> Succinyl-CoA. ATP + Succinate + CoA <=> ADP + Orthophosphate + Succinyl-CoA (R00405, EC 6.2.1.5). Catalysed by succinyl-CoA synthetase alpha subunit: CUV01_17745; succinyl-CoA synthetase beta subunit: CUV01_17740.
* (S)-Lactate <=> Lactoyl-CoA. Lactoyl-CoA + Propanoate <=> (S)-Lactate + Propanoyl-CoA (R01449, EC 2.8.3.1). Catalysed by propionate CoA-transferase: CUV01_07770.

## Compounds on the reference map, across all species
Acetyl-CoA; Succinate; Thiamin diphosphate; Malonyl-CoA; Succinyl-CoA; beta-Alanine; Propanoyl-CoA; 2-Oxobutanoate; Glycerone phosphate; Propanoate; (S)-Lactate; 3-Oxopropanoate; (S)-Lactaldehyde; Propanal; Acrylic acid; Methylglyoxal; Propane-1,2-diol; (S)-Methylmalonyl-CoA; Propynoate; Lactoyl-CoA; Propenoyl-CoA; 3-Hydroxypropanoate; (R)-Methylmalonyl-CoA; Methylmalonate; 2-Methylcitrate; beta-Alanyl-CoA; Propanoyl phosphate; (Z)-But-2-ene-1,2,3-tricarboxylate; (2S,3R)-3-Hydroxybutane-1,2,3-tricarboxylate; Hydroxyacetone; 3-Hydroxypropionyl-CoA; Propane-1-ol; Propionyladenylate; 2-Hydroxybutanoic acid; 3-Oxopropionyl-CoA; (S)-Methylmalonate semialdehyde; Enzyme N6-(lipoyl)lysine; Enzyme N6-(dihydrolipoyl)lysine; 2-(alpha-Hydroxypropyl)thiamine diphosphate; Enzyme N6-(S-propyldihydrolipoyl)lysine; 2-Methyl-trans-aconitate

## Modules complete in this genome
* Propanoyl-CoA metabolism, propanoyl-CoA => succinyl-CoA (M00741)

## Related pathways
* Glycolysis / Gluconeogenesis; Citrate cycle (TCA cycle); Glycine, serine and threonine metabolism; Cysteine and methionine metabolism; Valine, leucine and isoleucine degradation; beta-Alanine metabolism; Pyruvate metabolism; C5-Branched dibasic acid metabolism; Pantothenate and CoA biosynthesis
